# Pyruvate metabolism - Candida tropicalis
KEGG pathway ctp00620
Organism: Candida tropicalis (Eukaryotes > Fungi > Ascomycetes > Pichiomycetes)
The steps and any description are KEGG's general ones. This genome's genes are matched to them by orthology.
Class: Metabolism > Carbohydrate metabolism

Pyruvate oxidation, pyruvate => acetyl-CoA (module M00307, complete in this genome)
1. Pyruvate + Thiamin diphosphate => 2-(alpha-Hydroxyethyl)thiamine diphosphate. Pyruvate + Thiamin diphosphate <=> 2-(alpha-Hydroxyethyl)thiamine diphosphate + CO2 (R00014, EC 1.2.4.1). Catalysed by pyruvate dehydrogenase E1 component subunit alpha: CTRG_03732; pyruvate dehydrogenase E1 component subunit beta: CTRG_05738.
2. 2-(alpha-Hydroxyethyl)thiamine diphosphate + Enzyme N6-(lipoyl)lysine <=> [Dihydrolipoyllysine-residue acetyltransferase] S-acetyldihydrolipoyllysine + Thiamin diphosphate (R03270, EC 1.2.4.1). Catalysed by pyruvate dehydrogenase E1 component subunit alpha: CTRG_03732; pyruvate dehydrogenase E1 component subunit beta: CTRG_05738.
3. [Dihydrolipoyllysine-residue acetyltransferase] S-acetyldihydrolipoyllysine <=> Acetyl-CoA + Enzyme N6-(dihydrolipoyl)lysine. Acetyl-CoA + Enzyme N6-(dihydrolipoyl)lysine <=> CoA + [Dihydrolipoyllysine-residue acetyltransferase] S-acetyldihydrolipoyllysine (R02569, EC 2.3.1.12). Catalysed by pyruvate dehydrogenase E2 component (dihydrolipoyllysine-residue acetyltransferase): CTRG_05084.
  Alternative to steps 1-3: Pyruvate => Acetyl-CoA. Pyruvate + CoA + NAD+ <=> Acetyl-CoA + CO2 + NADH + H+ (R00209, EC 1.2.1.104). Catalysed by pyruvate dehydrogenase E1 component subunit alpha: CTRG_03732; pyruvate dehydrogenase E1 component subunit beta: CTRG_05738; dihydrolipoyl dehydrogenase: CTRG_03071; pyruvate dehydrogenase E2 component (dihydrolipoyllysine-residue acetyltransferase): CTRG_05084.
4. Enzyme N6-(dihydrolipoyl)lysine <=> Enzyme N6-(lipoyl)lysine. Enzyme N6-(dihydrolipoyl)lysine + NAD+ <=> Enzyme N6-(lipoyl)lysine + NADH + H+ (R07618, EC 1.8.1.4). Catalysed by dihydrolipoyl dehydrogenase: CTRG_03071.

Further reactions
  Oxaloacetate <=> (S)-Malate. (S)-Malate + NAD+ <=> Oxaloacetate + NADH + H+ (R00342, EC 1.1.1.37). Catalysed by malate dehydrogenase: CTRG_01021, CTRG_00226, CTRG_02024.
  Phosphoenolpyruvate => Pyruvate. ATP + Pyruvate <=> ADP + Phosphoenolpyruvate (R00200, EC 2.7.1.40). Catalysed by pyruvate kinase: CTRG_01460.
  Acetyl-CoA => Acetate. Acetyl-CoA + H2O <=> CoA + Acetate (R00227, EC 3.1.2.1). Catalysed by acetyl-CoA hydrolase: CTRG_05320.
  Acetate <=> Acetyl adenylate. ATP + Acetate <=> Diphosphate + Acetyl adenylate (R00316, EC 6.2.1.1). Catalysed by acetyl-CoA synthetase: CTRG_04729, CTRG_02032.
  Acetyl adenylate <=> Acetyl-CoA. Acetyl adenylate + CoA <=> AMP + Acetyl-CoA (R00236, EC 6.2.1.1). Catalysed by acetyl-CoA synthetase: CTRG_04729, CTRG_02032.
  Acetyl-CoA => Acetoacetyl-CoA. 2 Acetyl-CoA <=> CoA + Acetoacetyl-CoA (R00238, EC 2.3.1.9). Catalysed by acetyl-CoA C-acetyltransferase: CTRG_01584.
  Acetyl-CoA => (R)-2-Hydroxybutane-1,2,4-tricarboxylate. Acetyl-CoA + H2O + 2-Oxoglutarate <=> (R)-2-Hydroxybutane-1,2,4-tricarboxylate + CoA (R00271, EC 2.3.3.14). Catalysed by homocitrate synthase: CTRG_01594, CTRG_04686.
  Acetyl-CoA => (S)-Malate. (S)-Malate + CoA <=> Acetyl-CoA + H2O + Glyoxylate (R00472, EC 2.3.3.9). Catalysed by malate synthase: CTRG_03389.
  (S)-Malate <=> Pyruvate. (S)-Malate + NAD+ <=> Pyruvate + CO2 + NADH + H+ (R00214, EC 1.1.1.38). Catalysed by malate dehydrogenase (oxaloacetate-decarboxylating): CTRG_02875.
  Pyruvate => Oxaloacetate. ATP + Pyruvate + HCO3- <=> ADP + Orthophosphate + Oxaloacetate (R00344, EC 6.4.1.1). Catalysed by pyruvate carboxylase: CTRG_00259.
  Acetyl-CoA => Malonyl-CoA. ATP + Acetyl-CoA + HCO3- <=> ADP + Orthophosphate + Malonyl-CoA (R00742, EC 6.4.1.2). Catalysed by acetyl-CoA carboxylase / biotin carboxylase 1: CTRG_01007.
  Acetyl-CoA => alpha-Isopropylmalate. alpha-Isopropylmalate + CoA <=> Acetyl-CoA + 3-Methyl-2-oxobutanoic acid + H2O (R01213, EC 2.3.3.13). Catalysed by 2-isopropylmalate synthase: CTRG_04291, CTRG_02008.
  (R)-Lactate => Pyruvate. (R)-Lactate + 2 Ferricytochrome c <=> Pyruvate + 2 Ferrocytochrome c + 2 H+ (R00197, EC 1.1.2.4). Catalysed by D-lactate dehydrogenase (cytochrome): CTRG_04364, CTRG_01343.
  Pyruvate => (R)-Lactate. Pyruvate + (R)-2-Hydroxyglutarate <=> (R)-Lactate + 2-Oxoglutarate (R11593, EC 1.1.99.40). Catalysed by (R)-2-hydroxyglutarate---pyruvate transhydrogenase: CTRG_02583.
  Oxaloacetate <=> Phosphoenolpyruvate. ATP + Oxaloacetate <=> ADP + Phosphoenolpyruvate + CO2 (R00341, EC 4.1.1.49). Catalysed by phosphoenolpyruvate carboxykinase (ATP): CTRG_01062.
  Phosphoenolpyruvate => Pyruvate. Nucleoside triphosphate + Pyruvate <=> NDP + Phosphoenolpyruvate (R02320, EC 2.7.1.40). Catalysed by pyruvate kinase: CTRG_01460.
  (S)-Malate <=> Fumarate. (S)-Malate <=> Fumarate + H2O (R01082, EC 4.2.1.2). Catalysed by fumarate hydratase, class II: CTRG_05589.
  (S)-Lactate => Pyruvate. (S)-Lactate + 2 Ferricytochrome c <=> Pyruvate + 2 Ferrocytochrome c + 2 H+ (R00196, EC 1.1.2.3). Catalysed by L-lactate dehydrogenase (cytochrome): CTRG_03635, CTRG_03633.
  Ethanol <=> Acetaldehyde. Ethanol + NADP+ <=> Acetaldehyde + NADPH + H+ (R00746, EC 1.1.1.2). Catalysed by alcohol dehydrogenase (NADP+): CTRG_02797.
  Acetaldehyde <=> Acetate. Acetaldehyde + NAD+ + H2O <=> Acetate + NADH + H+ (R00710, EC 1.2.1.3). Catalysed by aldehyde dehydrogenase (NAD+): CTRG_01342, CTRG_04471, CTRG_05010, CTRG_01335, CTRG_01331, CTRG_00532.
  Ethanol <=> Acetaldehyde. Ethanol + NAD+ <=> Acetaldehyde + NADH + H+ (R00754, EC 1.1.1.1). Catalysed by S-(hydroxymethyl)glutathione dehydrogenase / alcohol dehydrogenase: CTRG_05836; alcohol dehydrogenase, propanol-preferring: CTRG_05197, CTRG_00882, CTRG_06113, CTRG_01595, CTRG_05482, CTRG_05127.
  (R)-S-Lactoylglutathione => (R)-Lactate. (R)-S-Lactoylglutathione + H2O <=> Glutathione + (R)-Lactate (R01736, EC 3.1.2.6). Catalysed by hydroxyacylglutathione hydrolase: CTRG_01769.
  Methylglyoxal <=> (S)-Lactaldehyde. (S)-Lactaldehyde + NADP+ <=> Methylglyoxal + NADPH + H+ (R02260, EC 1.1.1.283). Catalysed by NADPH-dependent methylglyoxal reductase: CTRG_05402, CTRG_01907, CTRG_04880, CTRG_05017, CTRG_01788, CTRG_01555, CTRG_01886, CTRG_01888, CTRG_00858, CTRG_01539, CTRG_01889.
  Methylglyoxal => (R)-Lactate. (R)-Lactate <=> Methylglyoxal + H2O (R09796, EC 4.2.1.130). Catalysed by D-lactate dehydratase: CTRG_02436, CTRG_02543.
  (R)-S-Lactoylglutathione <=> Methylglyoxal. (R)-S-Lactoylglutathione <=> Glutathione + Methylglyoxal (R02530, EC 4.4.1.5). Catalysed by lactoylglutathione lyase: CTRG_04310.

Modules complete in this genome
  Pyruvate oxidation, pyruvate => acetyl-CoA (M00307)
